EMBL GEMs Scytonema hofmannii PCC 7110: Glucan Metabolism
Organism: Scytonema hofmannii PCC 7110
3 reactions and 1 gene.
The model file names no subsystems; reactions are grouped by the subsystem or pathway that their identifiers have in BiGG, VMH, KEGG or MetaCyc, so a group may be only a fragment of its pathway.

reaction | equation | compartment | EC | gene rule | PMID
Glucan hydrolysis by beta-1,4- and beta-1,3 glucosidase | 249 H2O + Beta-1,3/1,4-glucan (Barley, n=1500, Glc beta1->3,4 Glc) -> 250 Beta-1,3/1,4-glucan (Barley, n=6, Glc beta1->3,4 Glc) | extracellular space | - | WP_017740357.1 | -
Glucan hydrolysis by beta-1,4- and beta-1,3 glucosidase | 309 H2O + Beta-1,3/1,4-glucan (Barley, n=1500, Glc beta1->3,4 Glc) -> 180 Beta-1,3/1,4-glucan (Barley, n=4, Glc beta1->3,4 Glc) + 130 Beta-1,3/1,4-glucan (Barley, n=6, Glc beta1->3,4 Glc) | extracellular space | - | WP_017740357.1 | -
Glucan hydrolysis by beta-1,4- and beta-1,3 glucosidase | 374 H2O + Beta-1,3/1,4-glucan (Barley, n=1500, Glc beta1->3,4 Glc) -> 375 Beta-1,3/1,4-glucan (Barley, n=4, Glc beta1->3,4 Glc) | extracellular space | - | WP_017740357.1 | -